Clusters of the STRING functional association network
Organism: Streptomyces olivochromogenes

Mixed, incl. Branched-chain amino acid transport, and Leucine-binding protein domain: KUN49222.1 (Hypothetical protein); KUN49249.1 (Antitermination regulator); KUN49080.1 (Hypothetical protein); KUN48963.1 (Hypothetical protein); KUN48025.1 (ABC transporter ATP-binding protein); KUN48026.1 (ABC transporter ATP-binding protein); KUN48283.1 (Branched-chain amino acid ABC transporter permease); KUN48027.1 (ABC transporter permease); KUN48028.1 (Branched chain amino acid ABC transporter substrate-binding protein); AQJ27_09820 (ABC transporter ATP-binding protein); KUN47812.1 (Hypothetical protein); KUN47859.1 (Amino acid ABC transporter substrate-binding protein); KUN46747.1 (Transcriptional regulator); KUN46748.1 (Cytosine deaminase); KUN46790.1 (Oxidoreductase); KUN46749.1 (Hypothetical protein); KUN46750.1 (Hypothetical protein); KUN43923.1 (ABC transporter permease); KUN43924.1 (ABC transporter ATP-binding protein); KUN43925.1 (ABC transporter ATP-binding protein); KUN42752.1 (Hypothetical protein); KUN42753.1 (ABC transporter substrate-binding protein); KUN42754.1 (Urea ABC transporter permease subunit UrtB); KUN42755.1 (Urea ABC transporter permease subunit UrtC); KUN42756.1 (Urea ABC transporter ATP-binding protein UrtD); KUN42865.1 (Urea ABC transporter ATP-binding subunit UrtE); KUN42847.1 (Hypothetical protein); KUN40755.1 (ABC transporter ATP-binding protein); KUN40756.1 (ABC transporter ATP-binding protein); KUN40824.1 (Branched-chain amino acid ABC transporter permease); KUN40825.1 (ABC transporter permease); KUN40757.1 (Branched chain amino acid ABC transporter substrate-binding protein); KUN38344.1 (Amino acid ABC transporter substrate-binding protein)
Mixed, incl. Branched-chain amino acid transport, and Leucine-binding protein domain: KUN49222.1 (Hypothetical protein); KUN49249.1 (Antitermination regulator); KUN49080.1 (Hypothetical protein); KUN48963.1 (Hypothetical protein); KUN48025.1 (ABC transporter ATP-binding protein); KUN48026.1 (ABC transporter ATP-binding protein); KUN48283.1 (Branched-chain amino acid ABC transporter permease); KUN48027.1 (ABC transporter permease); KUN48028.1 (Branched chain amino acid ABC transporter substrate-binding protein); AQJ27_09820 (ABC transporter ATP-binding protein); KUN47812.1 (Hypothetical protein); KUN47859.1 (Amino acid ABC transporter substrate-binding protein); KUN43923.1 (ABC transporter permease); KUN43924.1 (ABC transporter ATP-binding protein); KUN43925.1 (ABC transporter ATP-binding protein); KUN42752.1 (Hypothetical protein); KUN42753.1 (ABC transporter substrate-binding protein); KUN42754.1 (Urea ABC transporter permease subunit UrtB); KUN42755.1 (Urea ABC transporter permease subunit UrtC); KUN42756.1 (Urea ABC transporter ATP-binding protein UrtD); KUN42865.1 (Urea ABC transporter ATP-binding subunit UrtE); KUN42847.1 (Hypothetical protein); KUN40755.1 (ABC transporter ATP-binding protein); KUN40756.1 (ABC transporter ATP-binding protein); KUN40824.1 (Branched-chain amino acid ABC transporter permease); KUN40825.1 (ABC transporter permease); KUN40757.1 (Branched chain amino acid ABC transporter substrate-binding protein); KUN38344.1 (Amino acid ABC transporter substrate-binding protein)
Branched-chain amino acid transport, and Branched-chain amino acid ATP-binding cassette transporter, C-terminal: KUN48025.1 (ABC transporter ATP-binding protein); KUN48026.1 (ABC transporter ATP-binding protein); KUN48283.1 (Branched-chain amino acid ABC transporter permease); KUN48027.1 (ABC transporter permease); KUN48028.1 (Branched chain amino acid ABC transporter substrate-binding protein); AQJ27_09820 (ABC transporter ATP-binding protein); KUN47812.1 (Hypothetical protein); KUN47859.1 (Amino acid ABC transporter substrate-binding protein); KUN43923.1 (ABC transporter permease); KUN43924.1 (ABC transporter ATP-binding protein); KUN43925.1 (ABC transporter ATP-binding protein); KUN42752.1 (Hypothetical protein); KUN42753.1 (ABC transporter substrate-binding protein); KUN42754.1 (Urea ABC transporter permease subunit UrtB); KUN42755.1 (Urea ABC transporter permease subunit UrtC); KUN42756.1 (Urea ABC transporter ATP-binding protein UrtD); KUN42865.1 (Urea ABC transporter ATP-binding subunit UrtE); KUN40755.1 (ABC transporter ATP-binding protein); KUN40756.1 (ABC transporter ATP-binding protein); KUN40824.1 (Branched-chain amino acid ABC transporter permease); KUN40825.1 (ABC transporter permease); KUN40757.1 (Branched chain amino acid ABC transporter substrate-binding protein)
Branched-chain amino acid transport, and Branched-chain amino acid ATP-binding cassette transporter, C-terminal: KUN43923.1 (ABC transporter permease); KUN43924.1 (ABC transporter ATP-binding protein); KUN43925.1 (ABC transporter ATP-binding protein); KUN42752.1 (Hypothetical protein); KUN42753.1 (ABC transporter substrate-binding protein); KUN42754.1 (Urea ABC transporter permease subunit UrtB); KUN42755.1 (Urea ABC transporter permease subunit UrtC); KUN42756.1 (Urea ABC transporter ATP-binding protein UrtD); KUN42865.1 (Urea ABC transporter ATP-binding subunit UrtE); KUN40755.1 (ABC transporter ATP-binding protein); KUN40756.1 (ABC transporter ATP-binding protein); KUN40824.1 (Branched-chain amino acid ABC transporter permease); KUN40825.1 (ABC transporter permease); KUN40757.1 (Branched chain amino acid ABC transporter substrate-binding protein)
Mixed, incl. Receptor family ligand binding region, and Branched-chain amino acid ATP-binding cassette transporter: KUN40755.1 (ABC transporter ATP-binding protein); KUN40756.1 (ABC transporter ATP-binding protein); KUN40824.1 (Branched-chain amino acid ABC transporter permease); KUN40825.1 (ABC transporter permease); KUN40757.1 (Branched chain amino acid ABC transporter substrate-binding protein)
Periplasmic binding protein domain, and Branched-chain amino acid transport: KUN42753.1 (ABC transporter substrate-binding protein); KUN42754.1 (Urea ABC transporter permease subunit UrtB); KUN42755.1 (Urea ABC transporter permease subunit UrtC); KUN42756.1 (Urea ABC transporter ATP-binding protein UrtD); KUN42865.1 (Urea ABC transporter ATP-binding subunit UrtE)
Mixed, incl. Receptor family ligand binding region, and High-affinity branched-chain amino acid transport ATP-binding protein: KUN48025.1 (ABC transporter ATP-binding protein); KUN48026.1 (ABC transporter ATP-binding protein); KUN48283.1 (Branched-chain amino acid ABC transporter permease); KUN48027.1 (ABC transporter permease); KUN48028.1 (Branched chain amino acid ABC transporter substrate-binding protein)
ANTAR domain, and Periplasmic binding protein domain: KUN49249.1 (Antitermination regulator); KUN49080.1 (Hypothetical protein); KUN48963.1 (Hypothetical protein); KUN42847.1 (Hypothetical protein); KUN38344.1 (Amino acid ABC transporter substrate-binding protein)
Mixed, incl. MafB19-like deaminase, and 2OG-Fe(II) oxygenase superfamily: KUN46747.1 (Transcriptional regulator); KUN46748.1 (Cytosine deaminase); KUN46790.1 (Oxidoreductase); KUN46749.1 (Hypothetical protein); KUN46750.1 (Hypothetical protein)
Photosynthesis - antenna proteins: KUN48646.1 (Adenylosuccinate lyase); KUN48555.1 (Iron-sulfur cluster insertion protein ErpA); KUN44189.1 (Hypothetical protein); KUN43158.1 (Hypothetical protein); KUN36793.1 (Hypothetical protein)
Urease activity, and Nickel insertion: ureC2 (Urease subunit alpha); ureD (Urease accessory protein ureD); ureG (Urease accessory protein UreG); ureF (Urease accessory protein UreF); ureC (Urease subunit alpha); ureB (Urease subunit beta); ureA (Urease subunit gamma)
Mixed, incl. GAF-ANTAR transcription anti-termination regulator, putative, and Peptidoglycan recognition protein: KUN49550.1 (Heme ABC transporter ATP-binding protein); KUN49551.1 (Oxidoreductase); KUN49552.1 (Amino acid oxidase); KUN48532.1 (N-acetylmuramoyl-L-alanine amidase); KUN44218.1 (Hypothetical protein); KUN44219.1 (Hypothetical protein); KUN44202.1 (Transcriptional regulator)
Mixed, incl. Glycosyltransferase activity, and Oxidoreductase activity, acting on the CH-CH group of donors: KUN47808.1 (Hypothetical protein); KUN47809.1 (Hypothetical protein); KUN47813.1 (Hypothetical protein); KUN47814.1 (Hypothetical protein); KUN47860.1 (Hypothetical protein)
Mixed, incl. Site of DNA damage, and Regulation of nitrogen utilization: KUN49339.1 (Hypothetical protein); glnE (Glutamate-ammonia-ligase adenylyltransferase); KUN47984.1 (Citrate lyase subunit beta); KUN47985.1 (acyl-CoA transferase); rbsK_2 (Ribokinase); KUN47987.1 (Hypothetical protein); KUN47988.1 (Hypothetical protein); KUN48278.1 (Hypothetical protein); KUN47989.1 (Hypothetical protein); KUN47990.1 (Hypothetical protein); glnB_1 (Transcriptional regulator); KUN46093.1 (Ammonia channel protein); KUN45464.1 (Ammonia channel protein); glnB_2 (Transcriptional regulator); glnD (protein-PII uridylyltransferase); AQJ27_23630 (ADP-ribosylglycohydrolase); KUN43793.1 (TerD-family protein); KUN43794.1 (Antibiotic biosynthesis monooxygenase); KUN43796.1 (Hypothetical protein); KUN41366.1 (Hypothetical protein); KUN41332.1 (Hypothetical protein); AQJ27_47505 (Uncharacterized protein); KUN36005.1 (Hydrolase)
Mixed, incl. Site of DNA damage, and Regulation of nitrogen utilization: glnE (Glutamate-ammonia-ligase adenylyltransferase); KUN47984.1 (Citrate lyase subunit beta); KUN47985.1 (acyl-CoA transferase); rbsK_2 (Ribokinase); KUN47987.1 (Hypothetical protein); KUN47988.1 (Hypothetical protein); KUN48278.1 (Hypothetical protein); KUN47989.1 (Hypothetical protein); KUN47990.1 (Hypothetical protein); glnB_1 (Transcriptional regulator); KUN46093.1 (Ammonia channel protein); KUN45464.1 (Ammonia channel protein); glnB_2 (Transcriptional regulator); glnD (protein-PII uridylyltransferase); AQJ27_23630 (ADP-ribosylglycohydrolase); AQJ27_47505 (Uncharacterized protein)
Site of DNA damage, and Citrate lyase beta subunit-like: KUN47984.1 (Citrate lyase subunit beta); KUN47985.1 (acyl-CoA transferase); KUN47987.1 (Hypothetical protein); KUN47988.1 (Hypothetical protein); KUN48278.1 (Hypothetical protein)
Regulation of nitrogen utilization, and Ammonia transport: glnB_1 (Transcriptional regulator); KUN46093.1 (Ammonia channel protein); KUN45464.1 (Ammonia channel protein); glnB_2 (Transcriptional regulator); glnD (protein-PII uridylyltransferase)
Mixed, incl. Site of DNA damage, and RlpA-like domain superfamily: KUN49339.1 (Hypothetical protein); KUN43793.1 (TerD-family protein); KUN43794.1 (Antibiotic biosynthesis monooxygenase); KUN43796.1 (Hypothetical protein); KUN41366.1 (Hypothetical protein); KUN41332.1 (Hypothetical protein); KUN36005.1 (Hydrolase)
Mixed, incl. Purine nucleobase metabolic process, and [2Fe-2S]-binding: coxS (Carbon monoxide dehydrogenase); KUN49879.1 (Carbon monoxide dehydrogenase); cutM (Carbon monoxide dehydrogenase); KUN49881.1 (ATPase); KUN49962.1 (Hypothetical protein); xdhC (XshC-Cox1 family protein); KUN49883.1 (Carbon monoxide dehydrogenase); KUN49426.1 (Hypothetical protein); KUN49427.1 (ATPase); KUN49428.1 (Cytochrome oxidase I); KUN49429.1 (Carbon monoxide dehydrogenase); KUN49430.1 (Carbon monoxide dehydrogenase); KUN49431.1 (Carbon monoxide dehydrogenase); KUN49432.1 (LysR family transcriptional regulator); KUN47233.1 (OHCU decarboxylase); KUN44601.1 ((2Fe-2S)-binding protein); KUN44602.1 (Molybdopterin dehydrogenase); KUN44603.1 (Oxidoreductase); KUN44604.1 (XshC-Cox1-family protein); KUN44657.1 (Endonuclease); KUN44658.1 (Aldolase); KUN44064.1 (FAD dependent dehydrogenase); KUN43432.1 (XshC-Cox1-family protein); KUN43434.1 (Xanthine dehydrogenase subunit D); KUN43435.1 (Oxidoreductase); KUN43436.1 (Carbon monoxide dehydrogenase); KUN42536.1 (Isoquinoline 1-oxidoreductase); KUN42498.1 ((2Fe-2S)-binding protein); KUN41435.1 (Oxidoreductase); KUN41436.1 ((2Fe-2S)-binding protein); KUN41437.1 (Dehydrogenase); KUN40778.1 (Hypothetical protein); KUN40779.1 (Transcriptional regulator); KUN40780.1 (OHCU decarboxylase); KUN40781.1 (5-hydroxyisourate hydrolase); KUN40782.1 (Urate oxidase); KUN40783.1 (Hydroxydechloroatrazine ethylaminohydrolase); KUN40829.1 (Uracil permease); xdhC-2 (Xanthine dehydrogenase); KUN39708.1 (Aldehyde oxidase); KUN39709.1 (FAD-binding molybdopterin dehydrogenase); KUN36136.1 (4-diphosphocytidyl-2C-methyl-D-erythritol synthase); allB (Cyclic amidohydrolase); alc (Allantoicase)
Mixed, incl. [2Fe-2S]-binding, and Molybdopterin dehydrogenase, FAD-binding: coxS (Carbon monoxide dehydrogenase); KUN49879.1 (Carbon monoxide dehydrogenase); cutM (Carbon monoxide dehydrogenase); KUN49881.1 (ATPase); KUN49962.1 (Hypothetical protein); xdhC (XshC-Cox1 family protein); KUN49883.1 (Carbon monoxide dehydrogenase); KUN49426.1 (Hypothetical protein); KUN49427.1 (ATPase); KUN49428.1 (Cytochrome oxidase I); KUN49429.1 (Carbon monoxide dehydrogenase); KUN49430.1 (Carbon monoxide dehydrogenase); KUN49431.1 (Carbon monoxide dehydrogenase); KUN49432.1 (LysR family transcriptional regulator); KUN44601.1 ((2Fe-2S)-binding protein); KUN44602.1 (Molybdopterin dehydrogenase); KUN44603.1 (Oxidoreductase); KUN44604.1 (XshC-Cox1-family protein); KUN44064.1 (FAD dependent dehydrogenase); KUN43432.1 (XshC-Cox1-family protein); KUN43434.1 (Xanthine dehydrogenase subunit D); KUN43435.1 (Oxidoreductase); KUN43436.1 (Carbon monoxide dehydrogenase); KUN42536.1 (Isoquinoline 1-oxidoreductase); KUN42498.1 ((2Fe-2S)-binding protein); KUN41435.1 (Oxidoreductase); KUN41436.1 ((2Fe-2S)-binding protein); KUN41437.1 (Dehydrogenase); xdhC-2 (Xanthine dehydrogenase); KUN39708.1 (Aldehyde oxidase); KUN39709.1 (FAD-binding molybdopterin dehydrogenase); KUN36136.1 (4-diphosphocytidyl-2C-methyl-D-erythritol synthase)
Mixed, incl. [2Fe-2S]-binding, and Hypoxanthine catabolic process: KUN44601.1 ((2Fe-2S)-binding protein); KUN44602.1 (Molybdopterin dehydrogenase); KUN44603.1 (Oxidoreductase); KUN44604.1 (XshC-Cox1-family protein); KUN43432.1 (XshC-Cox1-family protein); KUN43434.1 (Xanthine dehydrogenase subunit D); KUN43435.1 (Oxidoreductase); KUN43436.1 (Carbon monoxide dehydrogenase); KUN42536.1 (Isoquinoline 1-oxidoreductase); KUN42498.1 ((2Fe-2S)-binding protein); xdhC-2 (Xanthine dehydrogenase); KUN39708.1 (Aldehyde oxidase); KUN39709.1 (FAD-binding molybdopterin dehydrogenase); KUN36136.1 (4-diphosphocytidyl-2C-methyl-D-erythritol synthase)
Mixed, incl. Hypoxanthine catabolic process, and CO dehydrogenase flavoprotein, C-terminal: KUN44601.1 ((2Fe-2S)-binding protein); KUN44602.1 (Molybdopterin dehydrogenase); KUN44603.1 (Oxidoreductase); KUN44604.1 (XshC-Cox1-family protein); KUN43432.1 (XshC-Cox1-family protein); KUN43434.1 (Xanthine dehydrogenase subunit D); KUN43435.1 (Oxidoreductase); KUN43436.1 (Carbon monoxide dehydrogenase)
Mixed, incl. [2Fe-2S]-binding, and MobA-like NTP transferase: KUN42536.1 (Isoquinoline 1-oxidoreductase); KUN42498.1 ((2Fe-2S)-binding protein); xdhC-2 (Xanthine dehydrogenase); KUN39708.1 (Aldehyde oxidase); KUN39709.1 (FAD-binding molybdopterin dehydrogenase); KUN36136.1 (4-diphosphocytidyl-2C-methyl-D-erythritol synthase)
Mixed, incl. Uncharacterised conserved protein UCP010256, and CO dehydrogenase flavoprotein, C-terminal: coxS (Carbon monoxide dehydrogenase); KUN49879.1 (Carbon monoxide dehydrogenase); cutM (Carbon monoxide dehydrogenase); KUN49881.1 (ATPase); KUN49962.1 (Hypothetical protein); xdhC (XshC-Cox1 family protein); KUN49883.1 (Carbon monoxide dehydrogenase); KUN49426.1 (Hypothetical protein); KUN49427.1 (ATPase); KUN49428.1 (Cytochrome oxidase I); KUN49429.1 (Carbon monoxide dehydrogenase); KUN49430.1 (Carbon monoxide dehydrogenase); KUN49431.1 (Carbon monoxide dehydrogenase); KUN49432.1 (LysR family transcriptional regulator)
Mixed, incl. Uncharacterised conserved protein UCP010256, and CO dehydrogenase flavoprotein, C-terminal: KUN49426.1 (Hypothetical protein); KUN49427.1 (ATPase); KUN49428.1 (Cytochrome oxidase I); KUN49429.1 (Carbon monoxide dehydrogenase); KUN49430.1 (Carbon monoxide dehydrogenase); KUN49431.1 (Carbon monoxide dehydrogenase)
Mixed, incl. Carbon monoxide dehydrogenase subunit G, and Uncharacterised conserved protein UCP010256: coxS (Carbon monoxide dehydrogenase); KUN49879.1 (Carbon monoxide dehydrogenase); cutM (Carbon monoxide dehydrogenase); KUN49962.1 (Hypothetical protein); xdhC (XshC-Cox1 family protein); KUN49883.1 (Carbon monoxide dehydrogenase)
Mixed, incl. Allantoin metabolic process, and Purine metabolism: KUN47233.1 (OHCU decarboxylase); KUN44657.1 (Endonuclease); KUN44658.1 (Aldolase); KUN40778.1 (Hypothetical protein); KUN40779.1 (Transcriptional regulator); KUN40780.1 (OHCU decarboxylase); KUN40781.1 (5-hydroxyisourate hydrolase); KUN40782.1 (Urate oxidase); KUN40783.1 (Hydroxydechloroatrazine ethylaminohydrolase); KUN40829.1 (Uracil permease); allB (Cyclic amidohydrolase); alc (Allantoicase)
Allantoin metabolic process, and Purine metabolism: KUN47233.1 (OHCU decarboxylase); KUN40780.1 (OHCU decarboxylase); KUN40781.1 (5-hydroxyisourate hydrolase); KUN40782.1 (Urate oxidase); allB (Cyclic amidohydrolase); alc (Allantoicase)
Mixed, incl. L-methionine salvage from methylthioadenosine, and Spermidine biosynthetic process: mtaD_1 (Amidohydrolase); KUN48050.1 (Hydrolase); KUN48288.1 (Sugar kinase); psuG (Pseudouridine-5-phosphate glycosidase); KUN48066.1 (Dioxygenase); KUN48067.1 (Hypothetical protein); KUN48212.1 (Fuculose phosphate aldolase); mtaD_2 (N-ethylammeline chlorohydrolase); mtnA (Initiation factor 2B subunit alpha); mtnB (Methylthioribulose-1-phosphate dehydratase); mtnC (Enolase); mtnD (Cupin); mtnK (5-methylthioribose kinase); KUN47150.1 (Aldolase); KUN46893.1 (Hydrolase); KUN46184.1 (Hypothetical protein); speE2 (Spermidine synthase); KUN43382.1 (Purine nucleoside phosphorylase); KUN42425.1 (Spermidine synthase-like protein); mtnA-2 (Initiation factor 2B subunit alpha); KUN40608.1 (Spermine synthase); KUN36792.1 (Hypothetical protein)
L-methionine salvage from methylthioadenosine, and Spermidine biosynthetic process: mtaD_1 (Amidohydrolase); KUN48050.1 (Hydrolase); KUN48212.1 (Fuculose phosphate aldolase); mtaD_2 (N-ethylammeline chlorohydrolase); mtnA (Initiation factor 2B subunit alpha); mtnB (Methylthioribulose-1-phosphate dehydratase); mtnC (Enolase); mtnD (Cupin); mtnK (5-methylthioribose kinase); KUN47150.1 (Aldolase); speE2 (Spermidine synthase); KUN43382.1 (Purine nucleoside phosphorylase); KUN42425.1 (Spermidine synthase-like protein); mtnA-2 (Initiation factor 2B subunit alpha); KUN40608.1 (Spermine synthase); KUN36792.1 (Hypothetical protein)
Spermidine biosynthetic process, and Amidohydrolase family: mtaD_1 (Amidohydrolase); KUN48050.1 (Hydrolase); mtaD_2 (N-ethylammeline chlorohydrolase); speE2 (Spermidine synthase); KUN43382.1 (Purine nucleoside phosphorylase); KUN42425.1 (Spermidine synthase-like protein); KUN40608.1 (Spermine synthase); KUN36792.1 (Hypothetical protein)
S-adenosylmethionine cycle: mtnA (Initiation factor 2B subunit alpha); mtnB (Methylthioribulose-1-phosphate dehydratase); mtnC (Enolase); mtnD (Cupin); mtnK (5-methylthioribose kinase); mtnA-2 (Initiation factor 2B subunit alpha)
Mixed, incl. EutQ-like cupin domain, and Pseudouridine synthesis: KUN48288.1 (Sugar kinase); psuG (Pseudouridine-5-phosphate glycosidase); KUN48066.1 (Dioxygenase); KUN48067.1 (Hypothetical protein); KUN46893.1 (Hydrolase); KUN46184.1 (Hypothetical protein)
Mixed, incl. 3-hydroxyisobutyrate dehydrogenase-related, and Glyoxylate metabolic process: KUN49829.1 (VIT family protein); yhdN (General stress protein); KUN49953.1 (Hypothetical protein); KUN49831.1 (Hypothetical protein); KUN48736.1 (Glycerate kinase); KUN45935.1 (Hypothetical protein); KUN45936.1 (6-phosphogluconate dehydrogenase); KUN45938.1 (Pyroglutamyl peptidase); KUN40894.1 (6-phosphogluconate dehydrogenase); KUN40828.1 (Hypothetical protein); KUN40773.1 (Glyoxylate carboligase); KUN40774.1 (Hypothetical protein); KUN40776.1 (2-hydroxy-3-oxopropionate reductase); KUN40777.1 (Hydroxypyruvate isomerase); gabD1_2 (Succinate-semialdehyde dehydrogenase); mmsB (Hypothetical protein); KUN34632.1 (Hypothetical protein); KUN34633.1 (Hypothetical protein)
Mixed, incl. 3-hydroxyisobutyrate dehydrogenase-related, and Glyoxylate metabolic process: KUN48736.1 (Glycerate kinase); KUN45935.1 (Hypothetical protein); KUN45936.1 (6-phosphogluconate dehydrogenase); KUN45938.1 (Pyroglutamyl peptidase); KUN40894.1 (6-phosphogluconate dehydrogenase); KUN40828.1 (Hypothetical protein); KUN40773.1 (Glyoxylate carboligase); KUN40776.1 (2-hydroxy-3-oxopropionate reductase); KUN40777.1 (Hydroxypyruvate isomerase); gabD1_2 (Succinate-semialdehyde dehydrogenase); mmsB (Hypothetical protein); KUN34632.1 (Hypothetical protein); KUN34633.1 (Hypothetical protein)
3-hydroxyisobutyrate dehydrogenase-like, NAD-binding domain, and Glyoxylate metabolic process: KUN48736.1 (Glycerate kinase); KUN40894.1 (6-phosphogluconate dehydrogenase); KUN40773.1 (Glyoxylate carboligase); KUN40776.1 (2-hydroxy-3-oxopropionate reductase); KUN40777.1 (Hydroxypyruvate isomerase)
Mixed, incl. Acyl-CoA N-acyltransferase, and IucA / IucC family: KUN49100.1 (Acetyltransferase); KUN49051.1 (LD-carboxypeptidase); AQJ27_05355 (M20_dimer domain-containing protein); KUN49053.1 (Peptide ABC transporter substrate-binding protein); KUN49101.1 (Hypothetical protein); KUN48641.1 (MFS transporter); KUN48642.1 (Polyketide cyclase); KUN48643.1 (Radical SAM protein); KUN48644.1 (Peptidase); KUN48645.1 (Enamine deaminase RidA); KUN48732.1 (Acetyltransferase); KUN48347.1 (Hypothetical protein); KUN48348.1 (Acetyltransferase); KUN48489.1 (Hypothetical protein); KUN48017.1 (Amino acid decarboxylase); KUN48018.1 (Lysine 6-monooxygenase); KUN47696.1 (GntR family transcriptional regulator); KUN47697.1 (Transporter); KUN47698.1 (Hypothetical protein); KUN46037.1 (GCN5 family acetyltransferase); KUN45710.1 (Hypothetical protein); KUN45711.1 (Hypothetical protein); KUN45131.1 (Acetyltransferase); KUN45132.1 (Chemotaxis protein); KUN44953.1 (Hypothetical protein); KUN44954.1 (Copper homeostasis protein CutC); AQJ27_23400 (Uncharacterized protein); KUN45029.1 (Acetyltransferase); KUN44063.1 (Acetyltransferase); pvdH (2,4-diaminobutyrate 4-aminotransferase); KUN43786.1 (Iron transporter); KUN43787.1 (Hypothetical protein); rhbF (IucA/IucC family protein); KUN43683.1 (GCN5 family acetyltransferase); ydfB (Acetyltransferase); KUN43315.1 (GCN5 family acetyltransferase); KUN43320.1 (5-formyltetrahydrofolate cyclo-ligase); KUN43321.1 (Penicillin amidase); KUN42985.1 (Penicillin amidase); KUN42785.1 (GCN5 family acetyltransferase); rimJ (Alanine acetyltransferase); KUN42313.1 (Hypothetical protein); KUN42314.1 (GntR family transcriptional regulator); KUN42380.1 (GntR family transcriptional regulator); KUN42381.1 (Hypothetical protein); KUN41505.1 (Acetyltransferase); KUN40794.1 (Hypothetical protein); KUN40795.1 (Alpha-1-antitrypsin); KUN40796.1 (Iron transporter); KUN40797.1 (Iron transporter); KUN40581.1 (Pyridoxal-dependent decarboxylase); KUN40582.1 (Alcaligin biosynthesis protein); KUN40583.1 (Acetyltransferase); KUN40584.1 (IucA/IucC family protein); AQJ27_44170 (Uncharacterized protein); KUN36000.1 (GCN5 family acetyltransferase); KUN36009.1 (Hypothetical protein); KUN32915.1 (Aminoglycoside phosphotransferase)
Mixed, incl. Siderophore metabolic process, and N-acetyltransferase activity: KUN48347.1 (Hypothetical protein); KUN48348.1 (Acetyltransferase); KUN48489.1 (Hypothetical protein); KUN48017.1 (Amino acid decarboxylase); KUN48018.1 (Lysine 6-monooxygenase); KUN47696.1 (GntR family transcriptional regulator); KUN47697.1 (Transporter); KUN47698.1 (Hypothetical protein); KUN46037.1 (GCN5 family acetyltransferase); KUN45710.1 (Hypothetical protein); KUN45711.1 (Hypothetical protein); KUN45131.1 (Acetyltransferase); KUN45132.1 (Chemotaxis protein); KUN44953.1 (Hypothetical protein); KUN44954.1 (Copper homeostasis protein CutC); AQJ27_23400 (Uncharacterized protein); KUN45029.1 (Acetyltransferase); KUN44063.1 (Acetyltransferase); pvdH (2,4-diaminobutyrate 4-aminotransferase); KUN43786.1 (Iron transporter); KUN43787.1 (Hypothetical protein); rhbF (IucA/IucC family protein); KUN43683.1 (GCN5 family acetyltransferase); ydfB (Acetyltransferase); KUN43315.1 (GCN5 family acetyltransferase); KUN43320.1 (5-formyltetrahydrofolate cyclo-ligase); KUN43321.1 (Penicillin amidase); KUN42985.1 (Penicillin amidase); KUN42785.1 (GCN5 family acetyltransferase); rimJ (Alanine acetyltransferase); KUN42313.1 (Hypothetical protein); KUN42314.1 (GntR family transcriptional regulator); KUN42380.1 (GntR family transcriptional regulator); KUN42381.1 (Hypothetical protein); KUN41505.1 (Acetyltransferase); KUN40794.1 (Hypothetical protein); KUN40795.1 (Alpha-1-antitrypsin); KUN40796.1 (Iron transporter); KUN40797.1 (Iron transporter); KUN40581.1 (Pyridoxal-dependent decarboxylase); KUN40582.1 (Alcaligin biosynthesis protein); KUN40583.1 (Acetyltransferase); KUN40584.1 (IucA/IucC family protein); AQJ27_44170 (Uncharacterized protein); KUN36000.1 (GCN5 family acetyltransferase); KUN36009.1 (Hypothetical protein); KUN32915.1 (Aminoglycoside phosphotransferase)
